Organism: Mycobacterium decipiens. Proteins placed by automatic annotation (unreviewed entries).

Sub-pathway: protein N(6)-(lipoyl)lysine from octanoyl-[acyl-carrier-protein]
Step 1 of 2: lipoyl(octanoyl) transferase (EC 2.3.1.181). Genes: lipB (B8W66_06825, A0A1X2LYR2)
  octanoyl-[ACP] + L-lysyl-[protein] = N(6)-octanoyl-L-lysyl-[protein] + holo-[ACP] + H(+) [RHEA:17665]
Step 2 of 2: lipoyl synthase (EC 2.8.1.8). Genes: lipA (B8W66_06830, A0A1X2LXC8)
  [[Fe-S] cluster scaffold protein carrying a second [4Fe-4S](2+) cluster] + N(6)-octanoyl-L-lysyl-[protein] + 2 oxidized [2Fe-2S]-[ferredoxin] + 2 S-adenosyl-L-methionine + 4 H(+) = [[Fe-S] cluster scaffold protein] + N(6)-[(R)-dihydrolipoyl]-L-lysyl-[protein] + 4 Fe(3+) + 2 hydrogen sulfide + 2 5'-deoxyadenosine + 2 L-methionine + 2 reduced [2Fe-2S]-[ferredoxin] [RHEA:16585]

Pathway: protein lipoylation via endogenous pathway (protein modification) in Mycobacterium decipiens.
